One subsystem of EMBL GEMs Nocardia uniformis NBRC 13702, a genome-scale metabolic model of Nocardia uniformis NBRC 13702: 4 reactions and 4 genes.
The model file names no subsystems; reactions are grouped by the subsystem or pathway that their identifiers have in BiGG, VMH, KEGG or MetaCyc, so a group may be only a fragment of its pathway.

1. FMNH2 dependent monooxygenase
   Reduced FMN + O2 + Taurine → Aminoacetaldehyde + FMN + H+ + H2O + Sulfite  (cytosol)
   Genes: WP_067516916.1

2. Aminoacetaldehyde oxidation
   Aminoacetaldehyde + H2O + NAD+ → Glycine + 2 H+ + NADH  (cytosol)
   Genes: WP_067526945.1

3. MSHAMID
   H2O + Bimane conjugated mycothiol (mtb) → 1D-myo-inositol 2-deoxy-D-glucopyranoside + Acetyl-cystine-bimane  (cytosol)
   Genes: WP_067517920.1

4. Mycothiol synthase
   Acetyl-CoA + Cys-1D-myo-inositol 2-deoxy-D-glucopyranoside → CoA + Mycothiol (reduced)  (cytosol)
   Genes: WP_067519868.1

Subsystem: Sulfur metabolism